Sphingolipid metabolism in Oceanites oceanicus

Class: Lipid metabolism. Proteins placed by automatic annotation (unreviewed entries).

Member: sphingomyelin phosphodiesterase (EC 3.1.4.12). Genes: Smpd3 (OCEOCE_R14258, A0A7K8TTR0)
  a sphingomyelin + H2O = phosphocholine + an N-acylsphing-4-enine + H(+) [RHEA:19253]
  an N-(acyl)-sphingosylphosphocholine + H2O = an N-acyl-sphingoid base + phosphocholine + H(+) [RHEA:45300]
  1-O-octadecyl-sn-glycero-3-phosphocholine + H2O = 1-O-octadecyl-sn-glycerol + phosphocholine + H(+) [RHEA:39923]
  a sphingosylphosphocholine + H2O = a sphingoid base + phosphocholine + H(+) [RHEA:45296]
  1-hexadecanoyl-sn-glycero-3-phosphocholine + H2O = 1-hexadecanoyl-sn-glycerol + phosphocholine + H(+) [RHEA:41119]
  N-(hexadecanoyl)-sphing-4-enine-1-phosphocholine + H2O = N-hexadecanoylsphing-4-enine + phosphocholine + H(+) [RHEA:45644]
  N-(15Z-tetracosenoyl)sphing-4-enine-1-phosphocholine + H2O = N-(15Z-tetracosenoyl)-sphing-4-enine + phosphocholine + H(+) [RHEA:45320]
  N-(tetracosanoyl)-sphing-4-enine-1-phosphocholine + H2O = N-tetracosanoyl-sphing-4-enine + phosphocholine + H(+) [RHEA:45324]
Member: ceramidase (EC 3.5.1.23). Genes: Acer2 (OCEOCE_R11816, A0A7K8U222), Acer1 (OCEOCE_R05684, A0A7K8UIE1), Acer3 (OCEOCE_R04411, A0A7K8UKI4)
  an N-acylsphing-4-enine + H2O = sphing-4-enine + a fatty acid [RHEA:20856]
  N-(9Z-octadecenoyl)-sphing-4-enine + H2O = sphing-4-enine + (9Z)-octadecenoate [RHEA:41299]
  an N-acylsphinganine + H2O = sphinganine + a fatty acid [RHEA:33551]
Member. Genes: Cers4_0 (OCEOCE_R01766, A0A7K8U493), Cers4_1 (OCEOCE_R01772, A0A7K8U587), Cers1 (OCEOCE_R00369, A0A7K8U760), Cers6 (OCEOCE_R04923, A0A7K8U8P3), Cers3 (OCEOCE_R06963, A0A7K8U9J0), Tram1l1 (OCEOCE_R02676, A0A7K8UGE0), Cers5 (OCEOCE_R05293, A0A7K8UIA7), Cers2 (OCEOCE_R04080, A0A7K8UN99)
  sphinganine + octadecanoyl-CoA = N-(octadecanoyl)-sphinganine + CoA + H(+) [RHEA:36547]
Member. Genes: Ugcg (OCEOCE_R02312, A0A7K8TTV5)
  UDP-alpha-D-xylose + an N-acylsphing-4-enine = a beta-D-xylosyl-(1<->1')-N-acylsphing-4-enine + UDP + H(+) [RHEA:70243]
  N-(9Z-octadecenoyl)-sphing-4-enine + UDP-alpha-D-xylose = beta-D-xylosyl-(1<->1')-N-(9Z-octadecenoyl)-sphing-4-enine + UDP + H(+) [RHEA:70247]
Other members. Genes: Sptssb_1 (OCEOCE_R04218, A0A7K8UAY1), Sptssb_0 (OCEOCE_R03801, A0A7K8UAZ5)
